One subsystem of 16bestgem Scytosiphon promiscuus MALE, a genome-scale metabolic model of Scytosiphon promiscuus: 10 reactions and 17 genes.

1. RXN-16112
   (7Z,10Z,13Z,16Z)-3-oxodocosatetraenoyl-CoA + NADPH + H+ => (3R,7Z,10Z,13Z,16Z)-3-hydroxydocosatetraenoyl-CoA + NADP+  (cytosol)
   Genes: (S_promiscuus_M_contig33_10379_1) or (S_promiscuus_M_contig5_14666_1)

2. RXN-16113
   (3R,7Z,10Z,13Z,16Z)-3-hydroxydocosatetraenoyl-CoA => (2E,7Z,10Z,13Z,16Z)-docosapentaenoyl-CoA + H2O  (cytosol)
   Genes: (S_promiscuus_M_contig9_18890_1) or (S_promiscuus_M_contig38_11619_1)

3. RXN-16114
   (2E,7Z,10Z,13Z,16Z)-docosapentaenoyl-CoA + NADPH + H+ => adrenoyl-CoA + NADP+  (cytosol)
   Genes: (S_promiscuus_M_contig5_14626_1) or (S_promiscuus_M_contig3_9347_1)

4. RXN-17109
   (9Z,12Z,15Z,18Z)-3-oxotetracosatetraenoyl-CoA + NADPH + H+ => (3R,9Z,12Z,15Z,18Z)-3-hydroxytetracosatetraenoyl-CoA + NADP+  (cytosol)
   Genes: (S_promiscuus_M_contig33_10379_1) or (S_promiscuus_M_contig5_14666_1)

5. RXN-17110
   (3R,9Z,12Z,15Z,18Z)-3-hydroxytetracosatetraenoyl-CoA => (2E,9Z,12Z,15Z,18Z)-tetracosapentaenoyl-CoA + H2O  (cytosol)
   Genes: (S_promiscuus_M_contig9_18890_1) or (S_promiscuus_M_contig38_11619_1)

6. RXN-17111
   (2E,9Z,12Z,15Z,18Z)-tetracosapentaenoyl-CoA + NADPH + H+ => (9Z,12Z,15Z,18Z)-tetracosatetraenoyl-CoA + NADP+  (cytosol)
   Genes: (S_promiscuus_M_contig5_14626_1) or (S_promiscuus_M_contig3_9347_1)

7. RXN-17112
   dioxygen + (9Z,12Z,15Z,18Z)-tetracosatetraenoyl-CoA + 2 a ferrocytochrome b5 + 2 H+ => (6Z,9Z,12Z,15Z,18Z)-tetracosapentaenoyl-CoA + 2 H2O + 2 a ferricytochrome b5  (cytosol)
   Genes: S_promiscuus_M_contig37_11424_1

8. RXN-17113
   (6Z,9Z,12Z,15Z,18Z)-tetracosapentaenoyl-CoA + dioxygen => (2E,6Z,9Z,12Z,15Z,18Z)-tetracosahexaenoyl-CoA + hydrogen peroxide  (cytosol)
   Genes: (S_promiscuus_M_contig14_2853_1) or (S_promiscuus_M_contig1_431_1) or (S_promiscuus_M_contig14_2845_1)

9. RXN-17114
   (2E,6Z,9Z,12Z,15Z,18Z)-tetracosahexaenoyl-CoA + H2O => (3S,6Z,9Z,12Z,15Z,18Z)-3-hydroxytetracosapentaenoyl-CoA  (cytosol)
   Genes: (S_promiscuus_M_contig23_6724_1) or (S_promiscuus_M_contig33_10474_1) or (S_promiscuus_M_contig1_580_1) or (S_promiscuus_M_contig2_5009_1) or (S_promiscuus_M_contig21_6197_1) or (S_promiscuus_M_contig4_12031_1)

10. rxn07743
   CoA + (6Z,9Z,12Z,15Z,18Z)-3-oxotetracosapentaenoyl-CoA => (4Z,7Z,10Z,13Z,16Z)-docosapentaenoyl-CoA + acetyl-CoA  (cytosol)
   Genes: (S_promiscuus_M_contig14_2845_1) or (S_promiscuus_M_contig21_6197_1) or (S_promiscuus_M_contig44_13460_1) or (S_promiscuus_M_contig33_10474_1)

Genes: S_promiscuus_M_contig33_10379_1, S_promiscuus_M_contig5_14666_1, S_promiscuus_M_contig9_18890_1, S_promiscuus_M_contig38_11619_1, S_promiscuus_M_contig5_14626_1, S_promiscuus_M_contig3_9347_1, S_promiscuus_M_contig37_11424_1, S_promiscuus_M_contig14_2853_1, S_promiscuus_M_contig1_431_1, S_promiscuus_M_contig14_2845_1, S_promiscuus_M_contig23_6724_1, S_promiscuus_M_contig33_10474_1, S_promiscuus_M_contig1_580_1, S_promiscuus_M_contig2_5009_1, S_promiscuus_M_contig21_6197_1, S_promiscuus_M_contig4_12031_1, S_promiscuus_M_contig44_13460_1

Subsystem: (4Z,7Z,10Z,13Z,16Z)-docosapentaenoate biosynthesis (6-desaturase)